Organism: Brassica oleracea
Source: MapMan bin assignment (PLAZA 5.0)

Genes assigned to this bin (5):
BolC3t19262H, BolC8t46880H, BolC5t28999H, BolC1t04020H, BolC2t06467H

MapMan bin: RNA processing > pre-mRNA splicing > spliceosome-associated non-snRNP factor activities > splicing factor (SLU7)
Identifier: 16.2.6.9
Parent bin: RNA processing > pre-mRNA splicing > spliceosome-associated non-snRNP factor activities
